Organism: Amphibacillus xylanus NBRC 15112, genome GCF_000307165.1 (Bacilli); 1 of 3 orthologous groups of one pathway present.

- LplA, Lipoate-protein ligase A (COG0095; EC 6.3.1.20): AXY_RS04085 (WP_015009518.1, 331 aa), AXY_RS10505 (WP_015010794.1, 282 aa)
Not found in this genome: LipA (COG0320), LipB (COG0321)

Pathway or system: Lipoate biosynthesis.
